EMBL GEMs Treponema primitia ZAS 1: Galactose metabolism
Organism: Treponema primitia ZAS 1
4 reactions and 1 gene.
The model file names no subsystems; reactions are grouped by the subsystem or pathway that their identifiers have in BiGG, VMH, KEGG or MetaCyc, so a group may be only a fragment of its pathway.

reaction | equation | compartment | EC | gene rule | PMID
Galactose 1 phosphate uridylyltransferase | Alpha-D-Galactose 1-phosphate + H+ + UTP ⇌ Diphosphate + UDPgalactose | cytosol | 2.7.7.64 | - | -
Raffinose galactohydrolase | H2O + Raffinose → D-Galactose + Sucrose | cytosol | 3.2.1.22 | WP_010254602.1 | -
Beta-glucuronidase (tryptophanyl) | H2O + Tryptophanyl-beta-D-glucuronide → D-Glucuronate + H+ + L-Tryptophan | cytosol | - | - | -
Glucuronosyltransferase (tryptophanyl) | L-Tryptophan + UDP-D-glucuronate ⇌ UDP + Tryptophanyl-beta-D-glucuronide | cytosol | - | - | -